Organism: Rattus norvegicus (translated from human by orthology)
Evidence: text mining, prediction, high-throughput screens or automatic expansion of pathway diagrams; not curated as such by hand

Text-mined or predicted regulation:
1. Camk2g acts on [this gene product] [Sparser; PMID 23968642]
2. A6I4X3 induces transcription of [this gene product] [GEREDB; PMID 17481897]
3. Lmx1a induces transcription of [this gene product] [ExTRI; PMID 22564125]
4. Pitx3 (Pituitary homeobox 3) induces transcription of [this gene product] [GEREDB; PMID 19780901]
5. Transcription factors without a cited paper, each regulates transcription of [this gene product]: A0A8I5ZMQ8, Ets1, Fos, Mitf, Tfap2c [PAZAR, DoRothEA confidence D]; E2f4 [RegNetwork, TRED, DoRothEA confidence D]; Egr1 [HOCOMOCO, PAZAR, DoRothEA confidence C]; Srebf2 [ReMap, DoRothEA confidence D]
6. Phosphorylation at Ser13 by Camk2g [Sparser; PMID 23968642]

Target: Slc6a3
Identifier: P23977
Protein name: Sodium-dependent dopamine transporter